Organism: Methylophaga sulfidovorans. Proteins placed by automatic annotation (unreviewed entries).

Sub-pathway: CMP-3-deoxy-D-manno-octulosonate from 3-deoxy-D-manno-octulosonate and CTP
Step 1 of 1: 3-deoxy-manno-octulosonate cytidylyltransferase (EC 2.7.7.38). Genes: kdsB (SAMN04488079_10657, A0A1I3XGN4)
  3-deoxy-alpha-D-manno-oct-2-ulosonate + CTP = CMP-3-deoxy-beta-D-manno-octulosonate + diphosphate [RHEA:23448]

Pathway: CMP-3-deoxy-D-manno-octulosonate biosynthesis (nucleotide-sugar biosynthesis) in Methylophaga sulfidovorans.
